Organism: Schumannella soli. Proteins placed by automatic annotation (unreviewed entries).

Sub-pathway: FMN from riboflavin (ATP route)
Step 1 of 1: riboflavin kinase (EC 2.7.1.26); FAD synthase (EC 2.7.7.2). Genes: FJ657_09405 (A0A506Y366)
  riboflavin + ATP = FMN + ADP + H(+) [RHEA:14357]
  FMN + ATP + H(+) = FAD + diphosphate [RHEA:17237]

Pathway: FMN biosynthesis (cofactor biosynthesis) in Schumannella soli.
